Organism: Triticum spelta subsp. spelta

Inferred computationally, by protein orthology, from the curated rice pathway; names of forms and residue numbers follow that pathway's proteins.

Steps:

(1) a fatty acid+coenzyme A+ATP->a fatty acyl CoA+diphosphate+AMP
Reaction: a fatty acid + CoA-SH + ATP → FACoA + PPi + AMP
Location: cytosol
Enzyme or catalyst: Long-chain-fatty-acid--CoA ligase., long-chain fatty acid-CoA ligase activity (EC 6.2.1.3)
Where:
  a fatty acid = fatty acid
  CoA-SH = coenzyme A(4-)
  FACoA = fatty acyl-CoA(4-)
  Long-chain-fatty-acid--CoA ligase. = any of Homologues of Long-chain-fatty-acid--CoA ligase (LOC_OS12G07110.1), Homologues of Long-chain-fatty-acid--CoA ligase (LOC_OS05G25310.1)
  Homologues of Long-chain-fatty-acid--CoA ligase (LOC_OS12G07110.1) = any of TraesTSP5A01G127400, TraesTSP5B01G131300, TraesTSP5D01G142600
  Homologues of Long-chain-fatty-acid--CoA ligase (LOC_OS05G25310.1) = any of TraesTSP5D01G189100, TraesTSP5B01G181600

Participating genes (5): TraesTSP5A01G127400, TraesTSP5B01G131300, TraesTSP5B01G181600, TraesTSP5D01G142600, TraesTSP5D01G189100

These steps make up the pathway: Acyl-CoA synthetase pathway
Plant Reactome R-TSP-1119623

Parent pathway: Fatty acid and lipid metabolism